EMBL GEMs Pseudoxanthobacter soli DSM 19599: Carbohydrates and related molecules
Organism: Pseudoxanthobacter soli DSM 19599
6 reactions and 3 genes.
The model file names no subsystems; reactions are grouped by the subsystem or pathway that their identifiers have in BiGG, VMH, KEGG or MetaCyc, so a group may be only a fragment of its pathway.

1. Aldehyde dehydrogenase  propanal  NAD (ALDD3)
   H2O + NAD+ + Propanal → 2 H+ + NADH + Propionate (n-C3:0)  (cytosol)
   Genes: WP_073629182.1

2. Aldehyde dehydrogenase  aminoacetaldehyde  NAD (ALDD31_1)
   H2O + NAD+ + Aminoacetaldehyde → Glycine + H+ + NADH  (cytosol)
   Genes: WP_073629182.1

3. Aldehyde dehydrogenase  hexanal  NAD (ALDD6), EC 1.2.1.3, 1.2.1.36, 1.2.1.48
   H2O + NAD+ + Hexanal → 2 H+ + Hexanoate (n-C6:0) + NADH  (cytosol)
   Genes: WP_073629182.1

4. FORAMD, EC 3.5.1.49
   H2O + Formamide → Formate + Ammonium  (cytosol)
   Genes: WP_084564513.1

5. Methyl cis aconitase (MCA)
   2-Methylcitrate ⇌ Methylisocitrate  (cytosol)

6. Maltodextrin glucosidase  dextrin (MLTG6)
   2 H2O + Dextrin → 2 D-Glucose  (cytosol)
   Genes: WP_073630200.1

Genes: WP_073629182.1, WP_084564513.1, WP_073630200.1